MapMan bin: Cytoskeleton organisation > nuclear dynamics > nuclear shape determination > regulatory factor *(NEAP)
Species: Solanum tuberosum
Database: MapMan bin assignment (Mercator4 v7, UniTato)
Identifier: 20.4.4.3
Parent bin: Cytoskeleton organisation > nuclear dynamics > nuclear shape determination

Genes assigned to this bin (1):
- Soltu.DM.01G040890
